Apoptosis - fly - Eleginops maclovinus (Patagonian blennie)
KEGG pathway emac04214
Organism: Eleginops maclovinus (Patagonian blennie) (Eukaryotes > Animals > Fishes > other Teleostei)
The steps and any description are KEGG's general ones. This genome's genes are matched to them by orthology.
Class: Cellular Processes > Cell growth and death

Interactions and regulation (reference wiring, genes placed by orthology):
  elf1 group (elf1, elf2b, 134859546 [ELF1_2_4], 134865930 [ELF1_2_4]) induces expression of casp7/134878538 [CASP7].
  prdx4 inhibits xiap.
  xiap inhibits casp7/134878538 [CASP7] and traf4a.
  casp7/134878538 [CASP7] inhibits btf3 group (btf3, btf3l4, 134866464 [EGD1], 134874218 [EGD1]), lmnb1/lmnb2, eif5 and parp1.
  traf4a activates map3k5/si:ch211-1i11.3.
  map3k5/si:ch211-1i11.3 indirectly activates mapk8a group (mapk8a, mapk9, mapk10, mapk8b).
  mapk8a group activates june/jun/134866042 [JUN] by phosphorylation.
  june/jun/134866042 [JUN] induces expression of dusp10.
  dusp10 inhibits mapk8a group.
  eif2ak3 activates atf4a/atf4b.
  atf4a/atf4b inhibits and represses expression of xiap.
  134881437 [HTRA2] inhibits xiap.
  casp8/casp10/134865672 [CASP8] activates casp7/134878538 [CASP7].
  egfra/134884092 [EGFR] activates kras/zgc:55558.
  kras/zgc:55558 activates braf.
  braf activates mapk1/mapk3.
  The complex of stk3 + sav1 + lats2/lats1 inhibits and represses expression of xiap.
  atm activates tp63.
  atr activates tp63.
  traf6 activates the complex of tab2 + map3k7/134881884 [MAP3K7].
  map3k7/134881884 [MAP3K7] activates map2k7 by phosphorylation.
  map2k7 activates mapk8a group by phosphorylation.

Genes:
  134866464: nascent polypeptide-associated complex subunit beta [K01527]
  btf3 (134868369): nascent polypeptide-associated complex subunit beta [K01527]
  btf3l4 (134870189): nascent polypeptide-associated complex subunit beta [K01527]
  134874218: nascent polypeptide-associated complex subunit beta [K01527]
  apaf1 (134879160): apoptotic protease-activating factor [K02084]
  bokb (134865718): Bcl-2-related ovarian killer protein [K02561]
  boka (134870010): Bcl-2-related ovarian killer protein [K02561]
  traf6 (134863706): TNF receptor-associated factor 6 [K03175; EC 2.3.2.27]
  eif5 (134881563): translation initiation factor 5 [K03262]
  prdx4 (134872699): LOW QUALITY PROTEIN: peroxiredoxin-4 [K03386; EC 1.11.1.24]
  egfra (134865705): epidermal growth factor receptor [K04361; EC 2.7.10.1]
  134884092: melanoma receptor tyrosine-protein kinase-like isoform X1 [K04361; EC 2.7.10.1]
  braf (134879164): serine/threonine-protein kinase B-raf isoform X1 [K04365; EC 2.7.11.1]
  mapk1 (134873272): mitogen-activated protein kinase 1 [K04371; EC 2.7.11.24]
  mapk3 (134877926): mitogen-activated protein kinase 3 [K04371; EC 2.7.11.24]
  atf4a (134862757): LOW QUALITY PROTEIN: cyclic AMP-dependent transcription factor ATF-4 [K04374]
  atf4b (134877652): LOW QUALITY PROTEIN: activating transcription factor 4b [K04374]
  casp7 (134870608): caspase-7 [K04397; EC 3.4.22.60]
  134878538: caspase-3-like [K04397; EC 3.4.22.60]
  casp8 (134865670): caspase-8 [K04398; EC 3.4.22.61]
  134865672: caspase-8-like isoform X1 [K04398; EC 3.4.22.61]
  casp10 (134866816): caspase-8 [K04398; EC 3.4.22.61]
  tab2 (134876983): TGF-beta-activated kinase 1 and MAP3K7-binding protein 2 isoform X1 [K04404]
  stk3 (134874710): serine/threonine kinase 3 [K04412]
  si:ch211-1i11.3 (134862207): mitogen-activated protein kinase kinase kinase 5 [K04426; EC 2.7.11.25]
  map3k5 (134877344): mitogen-activated protein kinase kinase kinase 5 [K04426; EC 2.7.11.25]
  map3k7 (134876825): mitogen-activated protein kinase kinase kinase 7 isoform X1 [K04427; EC 2.7.11.25]
  134881884: mitogen-activated protein kinase kinase kinase 7-like [K04427; EC 2.7.11.25]
  map2k7 (134864451): dual specificity mitogen-activated protein kinase kinase 7 isoform X1 [K04431; EC 2.7.12.2]
  mapk8a (134859047): mitogen-activated protein kinase 8 isoform X1 [K04440; EC 2.7.11.24]
  mapk9 (134859865): mitogen-activated protein kinase 9 isoform X1 [K04440; EC 2.7.11.24]
  mapk10 (134868533): mitogen-activated protein kinase 10 isoform X1 [K04440; EC 2.7.11.24]
  mapk8b (134870548): mitogen-activated protein kinase 8 isoform X1 [K04440; EC 2.7.11.24]
  134866042: transcription factor Jun-like [K04448]
  june (134868643): junE proto-oncogene, AP-1 transcription factor subunit [K04448]
  jun (134869936): transcription factor AP-1 [K04448]
  xiap (134859884): E3 ubiquitin-protein ligase XIAP [K04725; EC 2.3.2.27]
  aifm1 (134871807): apoptosis-inducing factor 1, mitochondrial isoform X1 [K04727; EC 1.-.-.-]
  atm (134880652): LOW QUALITY PROTEIN: serine-protein kinase ATM [K04728; EC 2.7.11.1]
  tspo (134882263): translocator protein [K05770]
  mfn2 (134866586): mitofusin-2 [K06030; EC 3.6.5.-]
  atr (134882068): serine\/threonine-protein kinase ATR [K06640; EC 2.7.11.1]
  lmnb1 (134868924): lamin-B1 [K07611]
  lmnb2 (134869435): LOW QUALITY PROTEIN: lamin-B2 [K07611]
  kras (134859177): GTPase KRas isoform X1 [K07827]
  zgc:55558 (134877937): GTPase KRas [K07827]
  rhot1b (134864844): mitochondrial Rho GTPase 1 [K07870; EC 3.6.5.-]
  rhot1a (134878632): mitochondrial Rho GTPase 1 [K07870; EC 3.6.5.-]
  134881437: serine protease HTRA2, mitochondrial-like [K08669; EC 3.4.21.108]
  lats2 (134867253): serine\/threonine-protein kinase LATS2 [K08791; EC 2.7.11.1]
  lats1 (134876977): serine\/threonine-protein kinase LATS1 [K08791; EC 2.7.11.1]
  eif2ak3 (134881598): eukaryotic translation initiation factor 2-alpha kinase 3 isoform X1 [K08860; EC 2.7.11.1]
  134859546: ETS-related transcription factor Elf-2-like isoform X1 [K09428]
  elf1 (134859593): ETS-related transcription factor Elf-1 isoform X1 [K09428]
  elf2b (134864497): ETS-related transcription factor Elf-2b isoform X1 [K09428]
  134865930: ETS-related transcription factor Elf-1-like isoform X1 [K09428]
  traf4a (134880577): TNF receptor-associated factor 4 [K09848]
  tp63 (134869449): tumor protein 63 [K10149]
  birc6 (134858709): baculoviral IAP repeat-containing protein 6 [K10586; EC 2.3.2.23]
  sav1 (134881017): scaffold protein salvador [K16686]
  si:dkey-32e23.4 (134873861): LOW QUALITY PROTEIN: dynamin-1-like protein [K17065; EC 3.6.5.5]
  134879179: dynamin-1-like protein isoform X1 [K17065; EC 3.6.5.5]
  dnm1l (134882661): dynamin-1-like protein isoform X1 [K17065; EC 3.6.5.5]
  dusp10 (134877106): dual specificity protein phosphatase 10 isoform X1 [K20216; EC 3.1.3.16, 3.1.3.48]
  parp1 (134877185): LOW QUALITY PROTEIN: poly [ADP-ribose] polymerase 1 [K24070; EC 2.4.2.30]
